Folate biosynthesis - Mesobacillus jeotgali
KEGG pathway mjo00790
Organism: Mesobacillus jeotgali (Prokaryotes > Bacteria > Bacilli > Mesobacillus)
Projected from a reference pathway through KEGG orthologs, so not all of it need apply to this organism.
Class: Metabolism > Metabolism of cofactors and vitamins

Tetrahydrofolate biosynthesis, GTP => THF (module M00126, complete in this genome):
Step 1: GTP => Formamidopyrimidine nucleoside triphosphate. GTP + H2O <=> Formamidopyrimidine nucleoside triphosphate (R00428, EC 3.5.4.16). Catalysed by GTP cyclohydrolase IA: folE (FOF60_16080).
Step 2: Formamidopyrimidine nucleoside triphosphate => 2,5-Diaminopyrimidine nucleoside triphosphate. Formamidopyrimidine nucleoside triphosphate + H2O <=> 2,5-Diaminopyrimidine nucleoside triphosphate + Formate (R05046, EC 3.5.4.16). Catalysed by GTP cyclohydrolase IA: folE.
Step 3: 2,5-Diaminopyrimidine nucleoside triphosphate <=> 2,5-Diamino-6-(5'-triphosphoryl-3',4'-trihydroxy-2'-oxopentyl)-amino-4-oxopyrimidine (R05048, EC 3.5.4.16). Catalysed by GTP cyclohydrolase IA: folE.
Step 4: 2,5-Diamino-6-(5'-triphosphoryl-3',4'-trihydroxy-2'-oxopentyl)-amino-4-oxopyrimidine => 7,8-Dihydroneopterin 3'-triphosphate. 7,8-Dihydroneopterin 3'-triphosphate + H2O <=> 2,5-Diamino-6-(5'-triphosphoryl-3',4'-trihydroxy-2'-oxopentyl)-amino-4-oxopyrimidine (R04639, EC 3.5.4.16). Catalysed by GTP cyclohydrolase IA: folE.
Step 5: 7,8-Dihydroneopterin 3'-triphosphate => Dihydroneopterin phosphate. Reaction R04638. No gene is listed for this step.
Step 6: Dihydroneopterin phosphate => 7,8-Dihydroneopterin. Reaction R04621. No gene is listed for this step.
  Alternative to steps 5-6: 7,8-Dihydroneopterin 3'-triphosphate => 7,8-Dihydroneopterin. 7,8-Dihydroneopterin 3'-triphosphate + 3 H2O <=> 7,8-Dihydroneopterin + 3 Orthophosphate (R04620, EC 3.1.3.1). Catalysed by alkaline phosphatase: FOF60_14050, FOF60_14830.
Step 7: 7,8-Dihydroneopterin => 6-(Hydroxymethyl)-7,8-dihydropterin. 7,8-Dihydroneopterin <=> Glycolaldehyde + 6-(Hydroxymethyl)-7,8-dihydropterin (R03504, EC 4.1.2.25). Catalysed by 7,8-dihydroneopterin aldolase/epimerase/oxygenase: folB (FOF60_00465).
Step 8: 6-(Hydroxymethyl)-7,8-dihydropterin => 6-Hydroxymethyl-7,8-dihydropterin diphosphate. ATP + 6-(Hydroxymethyl)-7,8-dihydropterin <=> AMP + 6-Hydroxymethyl-7,8-dihydropterin diphosphate (R03503, EC 2.7.6.3). Catalysed by 2-amino-4-hydroxy-6-hydroxymethyldihydropteridine diphosphokinase: folK (FOF60_00470).
Step 9: From the product of step 7: 6-(Hydroxymethyl)-7,8-dihydropterin => Dihydropteroate. 6-(Hydroxymethyl)-7,8-dihydropterin + 4-Aminobenzoate <=> Dihydropteroate + H2O (R03066, EC 2.5.1.15). Catalysed by dihydropteroate synthase: folP (FOF60_00460).
Step 10: From the product of step 8: 6-Hydroxymethyl-7,8-dihydropterin diphosphate => Dihydropteroate. 6-Hydroxymethyl-7,8-dihydropterin diphosphate + 4-Aminobenzoate <=> Diphosphate + Dihydropteroate (R03067, EC 2.5.1.15). Catalysed by dihydropteroate synthase: folP.
Step 11: Dihydropteroate => Dihydrofolate. ATP + Dihydropteroate + L-Glutamate <=> ADP + Orthophosphate + Dihydrofolate (R02237, EC 6.3.2.12, 6.3.2.17). Catalysed by dihydrofolate synthase / folylpolyglutamate synthase: FOF60_18105.
Step 12: Dihydrofolate <=> Tetrahydrofolate. Tetrahydrofolate + NAD+ <=> Dihydrofolate + NADH + H+ (R00936, EC 1.5.1.3). Catalysed by dihydrofolate reductase: FOF60_15495. Alternatively: Tetrahydrofolate + NADP+ <=> Dihydrofolate + NADPH + H+ (R00939, EC 1.5.1.3). Catalysed by dihydrofolate reductase: FOF60_15495.

PreQ1 biosynthesis, GTP => 7-Aminomethyl-7-deazaguanine (module M00988, complete in this genome):
Step 1: GTP => Formamidopyrimidine nucleoside triphosphate. Reaction R00428 (folE), as in step 1 of module M00126.
Step 2: Formamidopyrimidine nucleoside triphosphate => 2,5-Diaminopyrimidine nucleoside triphosphate. Reaction R05046 (folE), as in step 2 of module M00126.
Step 3: 2,5-Diaminopyrimidine nucleoside triphosphate => 2,5-Diamino-6-(5'-triphosphoryl-3',4'-trihydroxy-2'-oxopentyl)-amino-4-oxopyrimidine. Reaction R05048 (folE), as in step 3 of module M00126.
Step 4: 2,5-Diamino-6-(5'-triphosphoryl-3',4'-trihydroxy-2'-oxopentyl)-amino-4-oxopyrimidine => 7,8-Dihydroneopterin 3'-triphosphate. Reaction R04639 (folE), as in step 4 of module M00126.
Step 5: 7,8-Dihydroneopterin 3'-triphosphate => 6-Carboxy-5,6,7,8-tetrahydropterin. 7,8-Dihydroneopterin 3'-triphosphate + H2O <=> 6-Carboxy-5,6,7,8-tetrahydropterin + Acetaldehyde + Triphosphate (R09959, EC 4.1.2.50). Catalysed by 6-pyruvoyltetrahydropterin/6-carboxytetrahydropterin synthase: queD (FOF60_13590).
Step 6: 6-Carboxy-5,6,7,8-tetrahydropterin => 7-Carboxy-7-carbaguanine. 6-Carboxy-5,6,7,8-tetrahydropterin <=> 7-Carboxy-7-carbaguanine + Ammonia (R10002, EC 4.3.99.3). Catalysed by 7-carboxy-7-deazaguanine synthase: queE (FOF60_13585).
Step 7: 7-Carboxy-7-carbaguanine => 7-Cyano-7-carbaguanine. 2 ATP + Ammonia + 7-Carboxy-7-carbaguanine <=> 2 AMP + 2 Diphosphate + 7-Cyano-7-carbaguanine (R09978, EC 6.3.4.20). Catalysed by 7-cyano-7-deazaguanine synthase: queC (FOF60_13595).
Step 8: 7-Cyano-7-carbaguanine => 7-Aminomethyl-7-carbaguanine. 7-Aminomethyl-7-carbaguanine + 2 NADP+ <=> 7-Cyano-7-carbaguanine + 2 NADPH + 2 H+ (R07605, EC 1.7.1.13). Catalysed by 7-cyano-7-deazaguanine reductase: queF (FOF60_18675).

Molybdenum cofactor biosynthesis, GTP => molybdenum cofactor (module M00880, complete in this genome):
Step 1: GTP => (8S)-3',8-Cyclo-7,8-dihydroguanosine 5'-triphosphate. GTP + S-Adenosyl-L-methionine + Reduced acceptor <=> (8S)-3',8-Cyclo-7,8-dihydroguanosine 5'-triphosphate + 5'-Deoxyadenosine + L-Methionine + Acceptor (R09394, EC 4.1.99.22). Catalysed by GTP 3',8-cyclase: moaA (FOF60_06465).
Step 2: (8S)-3',8-Cyclo-7,8-dihydroguanosine 5'-triphosphate => Precursor Z. (8S)-3',8-Cyclo-7,8-dihydroguanosine 5'-triphosphate + H2O <=> Precursor Z + Diphosphate (R11372, EC 4.6.1.17). Catalysed by cyclic pyranopterin monophosphate synthase: moaC (FOF60_01375).
Step 3: Precursor Z => Molybdopterin. Precursor Z + 2 Thiocarboxy-[sulfur-carrier protein] <=> Molybdopterin + 2 Sulfur-carrier protein (R09395, EC 2.8.1.12). Catalysed by molybdopterin synthase catalytic subunit: FOF60_23635.
Step 4: Molybdopterin => Adenylated molybdopterin. ATP + Molybdopterin <=> Diphosphate + Adenylated molybdopterin (R09726, EC 2.7.7.75). Catalysed by molybdopterin adenylyltransferase: FOF60_18735.
Step 5: Adenylated molybdopterin => Molybdoenzyme molybdenum cofactor. Adenylated molybdopterin + Molybdate <=> Molybdoenzyme molybdenum cofactor + AMP + H2O (R09735, EC 2.10.1.1). Catalysed by molybdopterin molybdotransferase: FOF60_06480, FOF60_23645.

Further reactions:
  GTP => 2,5-Diamino-6-(5-phospho-D-ribosylamino)pyrimidin-4(3H)-one. GTP + 4 H2O <=> Formate + 2,5-Diamino-6-(5-phospho-D-ribosylamino)pyrimidin-4(3H)-one + 2 Orthophosphate (R00425, EC 3.5.4.25). Catalysed by 3,4-dihydroxy 2-butanone 4-phosphate synthase / GTP cyclohydrolase II: FOF60_19960.
  7,8-Dihydroneopterin 3'-triphosphate => 6-Pyruvoyltetrahydropterin. 7,8-Dihydroneopterin 3'-triphosphate <=> 6-Pyruvoyltetrahydropterin + Triphosphate (R04286, EC 4.2.3.12). Catalysed by 6-pyruvoyltetrahydropterin/6-carboxytetrahydropterin synthase: queD.
  7,8-Dihydroneopterin => 7,8-Dihydroxanthopterin. 7,8-Dihydroneopterin + Oxygen <=> 7,8-Dihydroxanthopterin + Formate + Glycolaldehyde (R11037, EC 1.13.11.81). Catalysed by 7,8-dihydroneopterin aldolase/epimerase/oxygenase: folB.
  7,8-Dihydroneopterin <=> 7,8-Dihydromonapterin (R11073, EC 5.1.99.8). Catalysed by 7,8-dihydroneopterin aldolase/epimerase/oxygenase: folB.
  Dihydrofolate <=> Folate. Dihydrofolate + NAD+ <=> Folate + NADH + H+ (R02235, EC 1.5.1.3). Catalysed by dihydrofolate reductase: FOF60_15495.
  Folate => Tetrahydrofolate. Tetrahydrofolate + 2 NAD+ <=> Folate + 2 NADH + 2 H+ (R00937, EC 1.5.1.3). Catalysed by dihydrofolate reductase: FOF60_15495.
  Tetrahydrofolate <=> THF-L-glutamate. ATP + Tetrahydrofolate + L-Glutamate <=> ADP + Orthophosphate + THF-L-glutamate (R00942, EC 6.3.2.17). Catalysed by dihydrofolate synthase / folylpolyglutamate synthase: FOF60_18105.
  Folate => Tetrahydrofolate. Tetrahydrofolate + 2 NADP+ <=> Folate + 2 NADPH + 2 H+ (R00940, EC 1.5.1.3). Catalysed by dihydrofolate reductase: FOF60_15495.
  Dihydrofolate <=> Folate. Dihydrofolate + NADP+ <=> Folate + NADPH + H+ (R02236, EC 1.5.1.3). Catalysed by dihydrofolate reductase: FOF60_15495.
  7,8-Dihydrobiopterin => Tetrahydrobiopterin. Tetrahydrobiopterin + NADP+ <=> 7,8-Dihydrobiopterin + NADPH + H+ (R11765, EC 1.5.1.3). Catalysed by dihydrofolate reductase: FOF60_15495.
  4-Amino-4-deoxychorismate => 4-Aminobenzoate. 4-Amino-4-deoxychorismate <=> 4-Aminobenzoate + Pyruvate (R05553, EC 4.1.3.38). Catalysed by 4-amino-4-deoxychorismate lyase: pabC (FOF60_00455).
  Chorismate => 4-Amino-4-deoxychorismate. Chorismate + 2 L-Glutamine + H2O <=> 4-Amino-4-deoxychorismate + 2 L-Glutamate + Ammonia (R12939, EC 2.6.1.123). Catalysed by 4-amino-4-deoxychorismate synthase (2-amino-4-deoxychorismate-forming) component II: pabA (FOF60_00450); 4-amino-4-deoxychorismate synthase (2-amino-4-deoxychorismate-forming) component I: FOF60_00445.
  THF-polyglutamate <=> THF-polyglutamate. ATP + THF-polyglutamate(n) + L-Glutamate <=> ADP + Orthophosphate + THF-polyglutamate(n+1) (R04241, EC 6.3.2.17). Catalysed by dihydrofolate synthase / folylpolyglutamate synthase: FOF60_18105.

Modules complete in this genome:
  Tetrahydrofolate biosynthesis, GTP => THF (M00126)
  Molybdenum cofactor biosynthesis, GTP => molybdenum cofactor (M00880)
  PreQ1 biosynthesis, GTP => 7-Aminomethyl-7-deazaguanine (M00988)
